D-ribose degradation in Sclerotinia borealis F-4128

Class: Carbohydrate metabolism. Proteins placed by automatic annotation (unreviewed entries).

Sub-pathway: D-ribose 5-phosphate from beta-D-ribopyranose
Step 2 of 2: ribokinase (EC 2.7.1.15). Genes: SBOR_1043 (W9CR75)
  D-ribose + ATP = D-ribose 5-phosphate + ADP + H(+) [RHEA:13697]
